One subsystem of EMBL GEMs Mycobacterium flavescens M6, a genome-scale metabolic model of Mycobacterium flavescens M6: 108 reactions and 52 genes.
The model file names no subsystems; reactions are grouped by the subsystem or pathway that their identifiers have in BiGG, VMH, KEGG or MetaCyc, so a group may be only a fragment of its pathway.

1. 3-oxoacyl-[acyl-carrier-protein] reductase (n-C4:0), EC 1.1.1.100
   Acetoacetyl-ACP + H+ + NADPH ⇌ (3R)-3-Hydroxyacyl-[acyl-carrier protein] + NADP+  (cytosol)
   Genes: WP_069411928.1 or WP_069412646.1 or WP_069412858.1 or WP_069413750.1 or WP_069414047.1 or WP_069414080.1 or WP_069414246.1

2. 3-hydroxyacyl-[acyl-carrier-protein] dehydratase (n-C4:0), EC 4.2.1.58
   (3R)-3-Hydroxyacyl-[acyl-carrier protein] → But-2-enoyl-[acyl-carrier protein] + H2O  (cytosol)

3. Enoyl-[acyl-carrier-protein] reductase (NADH) (n-C4:0), EC 2.3.1.-
   But-2-enoyl-[acyl-carrier protein] + H+ + NADH → Butyryl-ACP (n-C4:0ACP) + NAD+  (cytosol)
   Genes: WP_069414508.1

4. 3-oxoacyl-[acyl-carrier-protein] synthase (n-C6:0), EC 2.3.1.86
   Butyryl-ACP (n-C4:0ACP) + H+ + Malonyl-[acyl-carrier protein] → 3-Oxohexanoyl-[acyl-carrier protein] + Acyl carrier protein + CO2  (cytosol)
   Genes: WP_069416823.1

5. 3-oxoacyl-[acyl-carrier-protein] reductase (n-C6:0), EC 2.3.1.86
   3-Oxohexanoyl-[acyl-carrier protein] + H+ + NADPH ⇌ (R)-3-Hydroxyhexanoyl-[acyl-carrier protein] + NADP+  (cytosol)
   Genes: WP_069411928.1 or WP_069412646.1 or WP_069412858.1 or WP_069413750.1 or WP_069414047.1 or WP_069414080.1 or WP_069414246.1

6. 3-hydroxyacyl-[acyl-carrier-protein] dehydratase (n-C6:0), EC 4.2.1.59
   (R)-3-Hydroxyhexanoyl-[acyl-carrier protein] → H2O + Trans-Hex-2-enoyl-[acyl-carrier protein]  (cytosol)

7. Enoyl-[acyl-carrier-protein] reductase (NADH) (n-C6:0), EC 2.3.1.-
   H+ + NADH + Trans-Hex-2-enoyl-[acyl-carrier protein] → Hexanoyl-ACP (n-C6:0ACP) + NAD+  (cytosol)
   Genes: WP_069414508.1

8. 3-oxoacyl-[acyl-carrier-protein] synthase (n-C8:0), EC 2.3.1.86
   H+ + Hexanoyl-ACP (n-C6:0ACP) + Malonyl-[acyl-carrier protein] → 3-Oxooctanoyl-[acyl-carrier protein] + Acyl carrier protein + CO2  (cytosol)
   Genes: WP_069416823.1

9. 3-oxoacyl-[acyl-carrier-protein] reductase (n-C8:0), EC 2.3.1.86
   3-Oxooctanoyl-[acyl-carrier protein] + H+ + NADPH ⇌ (R)-3-Hydroxyoctanoyl-[acyl-carrier protein] + NADP+  (cytosol)
   Genes: WP_069411928.1 or WP_069412646.1 or WP_069412858.1 or WP_069413750.1 or WP_069414047.1 or WP_069414080.1 or WP_069414246.1

10. 3-hydroxyacyl-[acyl-carrier-protein] dehydratase (n-C8:0), EC 4.2.1.59
   (R)-3-Hydroxyoctanoyl-[acyl-carrier protein] → H2O + Trans-Oct-2-enoyl-[acyl-carrier protein]  (cytosol)

11. Enoyl-[acyl-carrier-protein] reductase (NADH) (n-C8:0), EC 2.3.1.-
   H+ + NADH + Trans-Oct-2-enoyl-[acyl-carrier protein] → NAD+ + Octanoyl-ACP (n-C8:0ACP)  (cytosol)
   Genes: WP_069414508.1

12. 3-oxoacyl-[acyl-carrier-protein] synthase (n-C10:0), EC 2.3.1.86
   H+ + Malonyl-[acyl-carrier protein] + Octanoyl-ACP (n-C8:0ACP) → 3-Oxodecanoyl-[acyl-carrier protein] + Acyl carrier protein + CO2  (cytosol)
   Genes: WP_069416823.1

13. 3-oxoacyl-[acyl-carrier-protein] reductase (n-C10:0), EC 2.3.1.86
   3-Oxodecanoyl-[acyl-carrier protein] + H+ + NADPH ⇌ (R)-3-Hydroxydecanoyl-[acyl-carrier protein] + NADP+  (cytosol)
   Genes: WP_069411928.1 or WP_069412646.1 or WP_069412858.1 or WP_069413750.1 or WP_069414047.1 or WP_069414080.1 or WP_069414246.1

14. 3-hydroxyacyl-[acyl-carrier-protein] dehydratase (n-C10:0), EC 4.2.1.59
   (R)-3-Hydroxydecanoyl-[acyl-carrier protein] → H2O + Trans-Dec-2-enoyl-[acyl-carrier protein]  (cytosol)

15. Enoyl-[acyl-carrier-protein] reductase (NADH) (n-C10:0), EC 2.3.1.-
   H+ + NADH + Trans-Dec-2-enoyl-[acyl-carrier protein] → Decanoyl-ACP (n-C10:0ACP) + NAD+  (cytosol)
   Genes: WP_069414508.1

16. 3-oxoacyl-[acyl-carrier-protein] synthase (n-C12:0), EC 2.3.1.86
   Decanoyl-ACP (n-C10:0ACP) + H+ + Malonyl-[acyl-carrier protein] → 3-Oxododecanoyl-[acyl-carrier protein] + Acyl carrier protein + CO2  (cytosol)
   Genes: WP_069416823.1

17. 3-oxoacyl-[acyl-carrier-protein] reductase (n-C12:0), EC 2.3.1.86
   3-Oxododecanoyl-[acyl-carrier protein] + H+ + NADPH ⇌ (R)-3-Hydroxydodecanoyl-[acyl-carrier protein] + NADP+  (cytosol)
   Genes: WP_069411928.1 or WP_069412646.1 or WP_069412858.1 or WP_069413750.1 or WP_069414047.1 or WP_069414080.1 or WP_069414246.1

18. 3-hydroxyacyl-[acyl-carrier-protein] dehydratase (n-C12:0), EC 4.2.1.59
   (R)-3-Hydroxydodecanoyl-[acyl-carrier protein] → H2O + Trans-Dodec-2-enoyl-[acyl-carrier protein]  (cytosol)

19. Enoyl-[acyl-carrier-protein] reductase (NADH) (n-C12:0), EC 2.3.1.-
   H+ + NADH + Trans-Dodec-2-enoyl-[acyl-carrier protein] → Dodecanoyl-ACP (n-C12:0ACP) + NAD+  (cytosol)
   Genes: WP_069414508.1

20. 3-oxoacyl-[acyl-carrier-protein] synthase (n-C14:0), EC 2.3.1.86
   Dodecanoyl-ACP (n-C12:0ACP) + H+ + Malonyl-[acyl-carrier protein] → 3-Oxotetradecanoyl-[acyl-carrier protein] + Acyl carrier protein + CO2  (cytosol)
   Genes: WP_069416823.1

21. 3-oxoacyl-[acyl-carrier-protein] reductase (n-C14:0), EC 2.3.1.86
   3-Oxotetradecanoyl-[acyl-carrier protein] + H+ + NADPH ⇌ (R)-3-Hydroxytetradecanoyl-[acyl-carrier protein] + NADP+  (cytosol)
   Genes: WP_069411928.1 or WP_069412646.1 or WP_069412858.1 or WP_069413750.1 or WP_069414047.1 or WP_069414080.1 or WP_069414246.1

22. 3-hydroxyacyl-[acyl-carrier-protein] dehydratase (n-C14:0), EC 4.2.1.59
   (R)-3-Hydroxytetradecanoyl-[acyl-carrier protein] → H2O + Trans-Tetradec-2-enoyl-[acyl-carrier protein]  (cytosol)

23. Enoyl-[acyl-carrier-protein] reductase (NADH) (n-C14:0), EC 2.3.1.-
   H+ + NADH + Trans-Tetradec-2-enoyl-[acyl-carrier protein] → Myristoyl-ACP (n-C14:0ACP) + NAD+  (cytosol)
   Genes: WP_069414508.1

24. 3-oxoacyl-[acyl-carrier-protein] synthase (n-C16:0), EC 2.3.1.86
   H+ + Malonyl-[acyl-carrier protein] + Myristoyl-ACP (n-C14:0ACP) → 3-Oxohexadecanoyl-[acyl-carrier protein] + Acyl carrier protein + CO2  (cytosol)
   Genes: WP_069416823.1

25. 3-oxoacyl-[acyl-carrier-protein] reductase (n-C16:0), EC 2.3.1.86
   3-Oxohexadecanoyl-[acyl-carrier protein] + H+ + NADPH ⇌ R-3-hydroxypalmitoyl-[acyl-carrier protein] + NADP+  (cytosol)
   Genes: WP_069411928.1 or WP_069412646.1 or WP_069412858.1 or WP_069413750.1 or WP_069414047.1 or WP_069414080.1 or WP_069414246.1

26. 3-hydroxyacyl-[acyl-carrier-protein] dehydratase (n-C16:0), EC 4.2.1.59
   R-3-hydroxypalmitoyl-[acyl-carrier protein] → H2O + Trans-Hexadec-2-enoyl-[acyl-carrier protein]  (cytosol)

27. Enoyl-[acyl-carrier-protein] reductase (NADH) (n-C16:0), EC 1.3.1.9
   H+ + NADH + Trans-Hexadec-2-enoyl-[acyl-carrier protein] → NAD+ + Palmitoyl-ACP (n-C16:0ACP)  (cytosol)
   Genes: WP_069414508.1

28. 3-oxoacyl-[acyl-carrier-protein] synthase (n-C18:0), EC 2.3.1.41
   H+ + Malonyl-[acyl-carrier protein] + Palmitoyl-ACP (n-C16:0ACP) → 3-Oxooctadecanoyl-[acyl-carrier protein] + Acyl carrier protein + CO2  (cytosol)
   Genes: WP_069416823.1

29. 3-oxoacyl-[acyl-carrier-protein] reductase (n-C18:0), EC 1.1.1.100
   3-Oxooctadecanoyl-[acyl-carrier protein] + H+ + NADPH ⇌ (R)-3-Hydroxyoctadecanoyl-[acyl-carrier protein] + NADP+  (cytosol)
   Genes: WP_069411928.1 or WP_069412646.1 or WP_069412858.1 or WP_069413750.1 or WP_069414047.1 or WP_069414080.1 or WP_069414246.1

30. 3-hydroxyacyl-[acyl-carrier-protein] dehydratase (n-C18:0), EC 4.2.1.61
   (R)-3-Hydroxyoctadecanoyl-[acyl-carrier protein] → H2O + Trans-octadec-2-enoyl-[acyl-carrier protein]  (cytosol)

31. Enoyl-[acyl-carrier-protein] reductase (NADH) (n-C18:0), EC 1.3.1.9
   H+ + NADH + Trans-octadec-2-enoyl-[acyl-carrier protein] → NAD+ + Octadecanoyl-ACP (n-C18:0ACP)  (cytosol)
   Genes: WP_069414508.1

32. Acyl-[acyl-carrier-protein] synthetase (n-C14:0), EC 6.2.1.20
   Acyl carrier protein + ATP + Tetradecanoate (n-C14:0) → AMP + Myristoyl-ACP (n-C14:0ACP) + Diphosphate  (cytosol)
   Genes: WP_069412650.1

33. Acyl-[acyl-carrier-protein] synthetase  (n-C14:1), EC 6.2.1.20
   Acyl carrier protein + ATP + Tetradecenoate (n-C14:1) → AMP + Diphosphate + Cis-tetradec-7-enoyl-[acyl-carrier protein] (n-C14:1)  (cytosol)
   Genes: WP_069412650.1

34. 3-oxoacyl-[acyl-carrier-protein] synthase (n-C16:1), EC 2.3.1.41
   H+ + Malonyl-[acyl-carrier protein] + Cis-tetradec-7-enoyl-[acyl-carrier protein] (n-C14:1) → 3-oxo-cis-palm-9-eoyl-[acyl-carrier protein] + Acyl carrier protein + CO2  (cytosol)
   Genes: WP_069416823.1

35. 3-oxoacyl-[acyl-carrier-protein] reductase (n-C16:1), EC 1.1.1.100
   3-oxo-cis-palm-9-eoyl-[acyl-carrier protein] + H+ + NADPH → (R)-3-hydroxy-cis-palm-9-eoyl-[acyl-carrier protein] + NADP+  (cytosol)
   Genes: WP_069411928.1 or WP_069412646.1 or WP_069412858.1 or WP_069413750.1 or WP_069414047.1 or WP_069414080.1 or WP_069414246.1

36. 3-hydroxyacyl-[acyl-carrier-protein] dehydratase (n-C16:1), EC 4.2.1.61
   (R)-3-hydroxy-cis-palm-9-eoyl-[acyl-carrier protein] → H2O + Trans-3-cis-9-palmitoleoyl-[acyl-carrier protein]  (cytosol)

37. Enoyl-[acyl-carrier-protein] reductase (NADH) (n-C16:1), EC 1.3.1.9
   H+ + NADH + Trans-3-cis-9-palmitoleoyl-[acyl-carrier protein] → Cis-hexadec-9-enoyl-[acyl-carrier protein] (n-C16:1) + NAD+  (cytosol)
   Genes: WP_069414508.1

38. 3-oxoacyl-[acyl-carrier-protein] synthase (n-C18:1), EC 2.3.1.179
   H+ + Cis-hexadec-9-enoyl-[acyl-carrier protein] (n-C16:1) + Malonyl-[acyl-carrier protein] → 3-oxo-cis-vacc-11-enoyl-[acyl-carrier protein] + Acyl carrier protein + CO2  (cytosol)
   Genes: WP_069416823.1

39. 3-oxoacyl-[acyl-carrier-protein] reductase (n-C18:1), EC 1.1.1.100
   3-oxo-cis-vacc-11-enoyl-[acyl-carrier protein] + H+ + NADPH → (R)-3-hydroxy-cis-vacc-11-enoyl-[acyl-carrier protein] + NADP+  (cytosol)
   Genes: WP_069411928.1 or WP_069412646.1 or WP_069412858.1 or WP_069413750.1 or WP_069414047.1 or WP_069414080.1 or WP_069414246.1

40. 3-hydroxyacyl-[acyl-carrier-protein] dehydratase (n-C18:1), EC 4.2.1.61
   (R)-3-hydroxy-cis-vacc-11-enoyl-[acyl-carrier protein] → H2O + Trans-3-cis-11-vacceoyl-[acyl-carrier protein]  (cytosol)

41. Enoyl-[acyl-carrier-protein] reductase (NADH) (n-C18:1), EC 1.3.1.9
   H+ + NADH + Trans-3-cis-11-vacceoyl-[acyl-carrier protein] → NAD+ + Cis-octadec-11-enoyl-[acyl-carrier protein] (n-C18:1)  (cytosol)
   Genes: WP_069414508.1

42. Acyl-[acyl-carrier-protein] synthetase  (n-C16:0), EC 6.2.1.20
   Acyl carrier protein + ATP + Hexadecanoate (n-C16:0) → AMP + Palmitoyl-ACP (n-C16:0ACP) + Diphosphate  (cytosol)
   Genes: WP_069412650.1

43. Acyl-[acyl-carrier-protein] synthetase  (n-C16:1)
   Acyl carrier protein + ATP + Hexadecenoate (n-C16:1) → AMP + Cis-hexadec-9-enoyl-[acyl-carrier protein] (n-C16:1) + Diphosphate  (cytosol)
   Genes: WP_069412650.1

44. Acyl-[acyl-carrier-protein] synthetase  (n-C18:1)
   Acyl carrier protein + ATP + Octadecenoate (n-C18:1) → AMP + Cis-octadec-11-enoyl-[acyl-carrier protein] (n-C18:1) + Diphosphate  (cytosol)
   Genes: WP_069412650.1

45. Acyl-[acyl-carrier-protein] synthetase  (n-C18:0), EC 6.2.1.20
   Acyl carrier protein + ATP + Octadecanoate (n-C18:0) → AMP + Octadecanoyl-ACP (n-C18:0ACP) + Diphosphate  (cytosol)
   Genes: WP_069412650.1

46. Acyl-[acyl-carrier-protein] synthetase  (n-C12:0), EC 6.2.1.
   Acyl carrier protein + ATP + Dodecanoate (n-C12:0) → AMP + Dodecanoyl-ACP (n-C12:0ACP) + Diphosphate  (cytosol)
   Genes: WP_069412650.1

47. Acyl-[acyl-carrier-protein] synthetase  (n-C10:0), EC 6.2.1.20
   Acyl carrier protein + ATP + Decanoate (n-C10:0) → AMP + Decanoyl-ACP (n-C10:0ACP) + Diphosphate  (cytosol)
   Genes: WP_069412650.1

48. Acyl-[acyl-carrier-protein] synthetase  (n-C8:0), EC 6.2.1.
   Acyl carrier protein + ATP + Octanoate (n-C8:0) → AMP + Octanoyl-ACP (n-C8:0ACP) + Diphosphate  (cytosol)
   Genes: WP_069412650.1

49. Trans-2-decenoyl-ACP isomerase
   Trans-Dec-2-enoyl-[acyl-carrier protein] ⇌ Cis-dec-3-enoyl-[acyl-carrier protein] (n-C10:1)  (cytosol)

50. 3-oxoacyl-[acyl-carrier-protein] synthase (n-C12:1), EC 2.3.1.41
   Cis-dec-3-enoyl-[acyl-carrier protein] (n-C10:1) + H+ + Malonyl-[acyl-carrier protein] → 3-oxo-cis-dodec-5-enoyl-[acyl-carrier protein] + Acyl carrier protein + CO2  (cytosol)
   Genes: WP_069416823.1

51. 3-oxoacyl-[acyl-carrier-protein] reductase (n-C12:1), EC 1.1.1.100
   3-oxo-cis-dodec-5-enoyl-[acyl-carrier protein] + H+ + NADPH → (R)-3-hydroxy-cis-dodec-5-enoyl-[acyl-carrier protein] + NADP+  (cytosol)
   Genes: WP_069411928.1 or WP_069412646.1 or WP_069412858.1 or WP_069413750.1 or WP_069414047.1 or WP_069414080.1 or WP_069414246.1

52. 3-hydroxyacyl-[acyl-carrier-protein] dehydratase (n-C12:1), EC 4.2.1.61
   (R)-3-hydroxy-cis-dodec-5-enoyl-[acyl-carrier protein] → H2O + Trans-3-cis-5-dodecenoyl-[acyl-carrier protein]  (cytosol)

53. Enoyl-[acyl-carrier-protein] reductase (NADH) (n-C12:1), EC 1.3.1.9
   H+ + NADH + Trans-3-cis-5-dodecenoyl-[acyl-carrier protein] → Cis-dodec-5-enoyl-[acyl-carrier protein] (n-C12:1) + NAD+  (cytosol)
   Genes: WP_069414508.1

54. 3-oxoacyl-[acyl-carrier-protein] synthase (n-C14:1), EC 2.3.1.41
   Cis-dodec-5-enoyl-[acyl-carrier protein] (n-C12:1) + H+ + Malonyl-[acyl-carrier protein] → 3-oxo-cis-myristol-7-eoyl-[acyl-carrier protein] + Acyl carrier protein + CO2  (cytosol)
   Genes: WP_069416823.1

55. 3-oxoacyl-[acyl-carrier-protein] reductase (n-C14:1), EC 1.1.1.100
   3-oxo-cis-myristol-7-eoyl-[acyl-carrier protein] + H+ + NADPH → (R)-3-hydroxy-cis-myristol-7-eoyl-[acyl-carrier protein] + NADP+  (cytosol)
   Genes: WP_069411928.1 or WP_069412646.1 or WP_069412858.1 or WP_069413750.1 or WP_069414047.1 or WP_069414080.1 or WP_069414246.1

56. 3-hydroxyacyl-[acyl-carrier-protein] dehydratase (n-C14:1), EC 4.2.1.61
   (R)-3-hydroxy-cis-myristol-7-eoyl-[acyl-carrier protein] → H2O + Trans-3-cis-7-myristoleoyl-[acyl-carrier protein]  (cytosol)

57. Enoyl-[acyl-carrier-protein] reductase (NADH) (n-C14:1), EC 1.3.1.9
   H+ + NADH + Trans-3-cis-7-myristoleoyl-[acyl-carrier protein] → NAD+ + Cis-tetradec-7-enoyl-[acyl-carrier protein] (n-C14:1)  (cytosol)
   Genes: WP_069414508.1

58. D-alanine-D-alanine ligase (reversible), EC 6.3.2.4
   2 D-Alanine + ATP ⇌ ADP + D-Alanyl-D-alanine + H+ + Phosphate  (cytosol)
   Genes: WP_069411708.1

59. UDP-N-acetylmuramoyl-L-alanyl-D-glutamyl-meso-2,6-diaminopimeloyl-D-alanyl-D-alanine synthetase, EC 6.3.2.10
   D-Alanyl-D-alanine + ATP + UDP-N-acetylmuramoyl-L-alanyl-D-gamma-glutamyl-meso-2,6-diaminopimelate → ADP + H+ + Phosphate + UDP-N-acetylmuramoyl-L-alanyl-D-glutamyl-meso-2,6-diaminopimeloyl-D-alanyl-D-alanine  (cytosol)
   Genes: WP_069416442.1

60. Phospho-N-acetylmuramoyl-pentapeptide-transferase (meso-2,6-diaminopimelate), EC 2.7.8.13
   Undecaprenyl phosphate + UDP-N-acetylmuramoyl-L-alanyl-D-glutamyl-meso-2,6-diaminopimeloyl-D-alanyl-D-alanine → Undecaprenyl-diphospho-N-acetylmuramoyl-L-alanyl-D-glutamyl-meso-2,6-diaminopimeloyl-D-alanyl-D-alanine + UMP  (cytosol)
   Genes: WP_069416441.1

61. UDP-N-acetylglucosamine-N-acetylmuramyl-(pentapeptide)pyrophosphoryl-undecaprenol N-acetylglucosamine transferase, EC 2.4.1.227
   UDP-N-acetyl-D-glucosamine + Undecaprenyl-diphospho-N-acetylmuramoyl-L-alanyl-D-glutamyl-meso-2,6-diaminopimeloyl-D-alanyl-D-alanine → H+ + Undecaprenyl-diphospho-N-acetylmuramoyl-(N-acetylglucosamine)-L-ala-D-glu-meso-2,6-diaminopimeloyl-D-ala-D-ala + UDP  (cytosol)
   Genes: WP_069416438.1

62. PBP substrate translocator
   Undecaprenyl-diphospho-N-acetylmuramoyl-(N-acetylglucosamine)-L-ala-D-glu-meso-2,6-diaminopimeloyl-D-ala-D-ala [cytosol] ⇌ Undecaprenyl-diphospho-N-acetylmuramoyl-(N-acetylglucosamine)-L-ala-D-glu-meso-2,6-diaminopimeloyl-D-ala-D-ala [extracellular space]
   Genes: WP_069416597.1

63. Ethanolamine ammonia-lyase, EC 4.3.1.7
   Ethanolamine → Acetaldehyde + Ammonium  (cytosol)

64. Fatty-acid-CoA ligase (decanoate transport via vectoral Co-A coupling)
   ATP [cytosol] + CoA [cytosol] + Decanoate (n-C10:0) [periplasm] + H+ [periplasm] → AMP [cytosol] + Decanoyl-CoA (n-C10:0CoA) [cytosol] + H+ [cytosol] + Diphosphate [cytosol]
   Genes: WP_069413464.1 or WP_069413547.1 or WP_069413816.1 or WP_069414010.1 or WP_069414105.1 or WP_069414889.1 or WP_069415563.1 or WP_069415734.1 or WP_069415802.1 or WP_069416562.1

65. Fatty-acid-CoA thioesterase (decanoate), EC 3.1.2.2
   Decanoyl-CoA (n-C10:0CoA) + H2O → CoA + Decanoate (n-C10:0) + H+  (cytosol)
   Genes: WP_069412015.1 or WP_069412486.1

66. Fatty-acid-CoA ligase (dodecanoate transport via vectoral Co-A coupling)
   ATP [cytosol] + CoA [cytosol] + Dodecanoate (n-C12:0) [periplasm] + H+ [periplasm] → AMP [cytosol] + Dodecanoyl-CoA (n-C12:0CoA) [cytosol] + H+ [cytosol] + Diphosphate [cytosol]
   Genes: WP_069413464.1 or WP_069413547.1 or WP_069413816.1 or WP_069414010.1 or WP_069414105.1 or WP_069414889.1 or WP_069415563.1 or WP_069415734.1 or WP_069415802.1 or WP_069416562.1

67. Fatty-acid-CoA thioesterase (dodecanoate), EC 3.1.2.2
   Dodecanoyl-CoA (n-C12:0CoA) + H2O → CoA + Dodecanoate (n-C12:0) + H+  (cytosol)
   Genes: WP_069412015.1 or WP_069412486.1

68. Fatty-acid-CoA ligase (tetradecanoate transport via vectoral Co-A coupling)
   ATP [cytosol] + CoA [cytosol] + H+ [periplasm] + Tetradecanoate (n-C14:0) [periplasm] → AMP [cytosol] + H+ [cytosol] + Diphosphate [cytosol] + Tetradecanoyl-CoA (n-C14:0CoA) [cytosol]
   Genes: WP_069413464.1 or WP_069413547.1 or WP_069413816.1 or WP_069414010.1 or WP_069414105.1 or WP_069414889.1 or WP_069415563.1 or WP_069415734.1 or WP_069415802.1 or WP_069416562.1

69. Fatty-acid-CoA thioesterase (tetradecanoate), EC 3.1.2.2
   H2O + Tetradecanoyl-CoA (n-C14:0CoA) → CoA + H+ + Tetradecanoate (n-C14:0)  (cytosol)
   Genes: WP_069412015.1 or WP_069412254.1 or WP_069412486.1

70. Fatty-acid-CoA ligase (tetradecenoate transport via vectoral Co-A coupling)
   ATP [cytosol] + CoA [cytosol] + H+ [periplasm] + Tetradecenoate (n-C14:1) [periplasm] → AMP [cytosol] + H+ [cytosol] + Diphosphate [cytosol] + Tetradecenoyl-CoA (n-C14:1CoA) [cytosol]
   Genes: WP_069413464.1 or WP_069413547.1 or WP_069413816.1 or WP_069414010.1 or WP_069414105.1 or WP_069414889.1 or WP_069415563.1 or WP_069415734.1 or WP_069415802.1 or WP_069416562.1

71. Fatty-acid-CoA thioesterase (tetradecenoate)
   H2O + Tetradecenoyl-CoA (n-C14:1CoA) → CoA + H+ + Tetradecenoate (n-C14:1)  (cytosol)
   Genes: WP_069412015.1 or WP_069412486.1

72. Fatty-acid-CoA ligase (hexadecanoate transport via vectoral Co-A coupling)
   ATP [cytosol] + CoA [cytosol] + H+ [periplasm] + Hexadecanoate (n-C16:0) [periplasm] → AMP [cytosol] + H+ [cytosol] + Palmitoyl-CoA (n-C16:0CoA) [cytosol] + Diphosphate [cytosol]
   Genes: WP_069413464.1 or WP_069413547.1 or WP_069413816.1 or WP_069414010.1 or WP_069414105.1 or WP_069414889.1 or WP_069415563.1 or WP_069415734.1 or WP_069415802.1 or WP_069416562.1

73. Fatty-acid-CoA thioesterase (hexadecanoate), EC 3.1.2.22
   H2O + Palmitoyl-CoA (n-C16:0CoA) → CoA + H+ + Hexadecanoate (n-C16:0)  (cytosol)
   Genes: WP_069412015.1 or WP_069412254.1 or WP_069412486.1

74. Fatty-acid-CoA ligase (hexadecenoate transport via vectoral Co-A coupling)
   ATP [cytosol] + CoA [cytosol] + H+ [periplasm] + Hexadecenoate (n-C16:1) [periplasm] → AMP [cytosol] + H+ [cytosol] + Hexadecenoyl-CoA (n-C16:1CoA) [cytosol] + Diphosphate [cytosol]
   Genes: WP_069413464.1 or WP_069413547.1 or WP_069413816.1 or WP_069414010.1 or WP_069414105.1 or WP_069414889.1 or WP_069415563.1 or WP_069415734.1 or WP_069415802.1 or WP_069416562.1

75. Fatty-acid-CoA thioesterase (hexadecenoate)
   H2O + Hexadecenoyl-CoA (n-C16:1CoA) → CoA + H+ + Hexadecenoate (n-C16:1)  (cytosol)
   Genes: WP_069412015.1 or WP_069412486.1

76. Fatty-acid-CoA ligase (octadecanoate transport via vectoral Co-A coupling)
   ATP [cytosol] + CoA [cytosol] + H+ [periplasm] + Octadecanoate (n-C18:0) [periplasm] → AMP [cytosol] + H+ [cytosol] + Diphosphate [cytosol] + Stearoyl-CoA (n-C18:0CoA) [cytosol]
   Genes: WP_069413464.1 or WP_069413547.1 or WP_069413816.1 or WP_069414010.1 or WP_069414105.1 or WP_069414889.1 or WP_069415563.1 or WP_069415734.1 or WP_069415802.1 or WP_069416562.1

77. Fatty-acid-CoA thioesterase (octadecanoate), EC 3.1.2.2
   H2O + Stearoyl-CoA (n-C18:0CoA) → CoA + H+ + Octadecanoate (n-C18:0)  (cytosol)
   Genes: WP_069412015.1 or WP_069412254.1 or WP_069412486.1

78. Fatty-acid-CoA ligase (octadecenoate transport via vectoral Co-A coupling)
   ATP [cytosol] + CoA [cytosol] + H+ [periplasm] + Octadecenoate (n-C18:1) [periplasm] → AMP [cytosol] + H+ [cytosol] + Octadecenoyl-CoA (n-C18:1CoA) [cytosol] + Diphosphate [cytosol]
   Genes: WP_069413464.1 or WP_069413547.1 or WP_069413816.1 or WP_069414010.1 or WP_069414105.1 or WP_069414889.1 or WP_069415563.1 or WP_069415734.1 or WP_069415802.1 or WP_069416562.1

79. Fatty-acid-CoA thioesterase (octadecenoate)
   H2O + Octadecenoyl-CoA (n-C18:1CoA) → CoA + H+ + Octadecenoate (n-C18:1)  (cytosol)
   Genes: WP_069412015.1 or WP_069412486.1

80. Fatty-acid-CoA ligase (hexanoate transport via vectoral Co-A coupling)
   ATP [cytosol] + CoA [cytosol] + H+ [periplasm] + Hexanoate (n-C6:0) [periplasm] → AMP [cytosol] + H+ [cytosol] + Hexanoyl-CoA (n-C6:0CoA) [cytosol] + Diphosphate [cytosol]
   Genes: WP_069413464.1 or WP_069413547.1 or WP_069413816.1 or WP_069414010.1 or WP_069414105.1 or WP_069414889.1 or WP_069415563.1 or WP_069415734.1 or WP_069415802.1 or WP_069416562.1

81. Fatty-acid-CoA thioesterase (hexanoate)
   H2O + Hexanoyl-CoA (n-C6:0CoA) → CoA + H+ + Hexanoate (n-C6:0)  (cytosol)
   Genes: WP_069412015.1 or WP_069412486.1

82. Fatty-acid-CoA ligase (octanoate transport via vectoral Co-A coupling)
   ATP [cytosol] + CoA [cytosol] + H+ [periplasm] + Octanoate (n-C8:0) [periplasm] → AMP [cytosol] + H+ [cytosol] + Octanoyl-CoA (n-C8:0CoA) [cytosol] + Diphosphate [cytosol]
   Genes: WP_069413464.1 or WP_069413547.1 or WP_069413816.1 or WP_069414010.1 or WP_069414105.1 or WP_069414889.1 or WP_069415563.1 or WP_069415734.1 or WP_069415802.1 or WP_069416562.1

83. Fatty-acid-CoA thioesterase (octanoate)
   H2O + Octanoyl-CoA (n-C8:0CoA) → CoA + H+ + Octanoate (n-C8:0)  (cytosol)
   Genes: WP_069412015.1 or WP_069412486.1

84. Glucosamine-1-phosphate N-acetyltransferase, EC 2.3.1.157
   Acetyl-CoA + D-Glucosamine 1-phosphate → N-Acetyl-D-glucosamine 1-phosphate + CoA + H+  (cytosol)
   Genes: WP_069415494.1

85. UDP-N-acetylglucosamine diphosphorylase, EC 2.7.7.23
   N-Acetyl-D-glucosamine 1-phosphate + H+ + UTP → Diphosphate + UDP-N-acetyl-D-glucosamine  (cytosol)
   Genes: WP_069415494.1

86. UDP-N-acetylglucosamine 1-carboxyvinyltransferase, EC 2.5.1.7
   Phosphoenolpyruvate + UDP-N-acetyl-D-glucosamine → Phosphate + UDP-N-acetyl-3-O-(1-carboxyvinyl)-D-glucosamine  (cytosol)
   Genes: WP_069414747.1

87. UDP-N-acetylenolpyruvoylglucosamine reductase, EC 1.3.1.98
   H+ + NADPH + UDP-N-acetyl-3-O-(1-carboxyvinyl)-D-glucosamine → NADP+ + UDP-N-acetylmuramate  (cytosol)
   Genes: WP_069415028.1

88. UDP-N-acetylmuramoyl-L-alanine synthetase, EC 6.3.2.8
   L-Alanine + ATP + UDP-N-acetylmuramate → ADP + H+ + Phosphate + UDP-N-acetylmuramoyl-L-alanine  (cytosol)
   Genes: WP_069416437.1

89. UDP-N-acetylmuramoyl-L-alanyl-D-glutamate synthetase, EC 6.3.2.9
   ATP + D-Glutamate + UDP-N-acetylmuramoyl-L-alanine → ADP + H+ + Phosphate + UDP-N-acetylmuramoyl-L-alanyl-D-glutamate  (cytosol)
   Genes: WP_069416440.1

90. UDP-N-acetylmuramoyl-L-alanyl-D-glutamyl-meso-2,6-diaminopimelate synthetase, EC 6.3.2.13
   Meso-2,6-Diaminoheptanedioate + ATP + UDP-N-acetylmuramoyl-L-alanyl-D-glutamate → ADP + H+ + Phosphate + UDP-N-acetylmuramoyl-L-alanyl-D-gamma-glutamyl-meso-2,6-diaminopimelate  (cytosol)
   Genes: WP_069415370.1 or WP_069416443.1

91. Alpha-D-glucose cytidylyltransferase, EC 2.7.7.33
   CTP + D-Glucose 1-phosphate + H+ ⇌ Diphosphate + CDP-glucose  (cytosol)
   Genes: WP_069413870.1

92. CDP glucose 4 6 dehydratase, EC 4.2.1.45
   CDP-glucose → H2O + CDP-4-dehydro-6-deoxy-D-glucose  (cytosol)

93. CDP 4 dehydro 6 deoxyglucose reductase
   H+ + NADH + CDP-4-dehydro-6-deoxy-D-glucose → H2O + NAD+ + CDP-4-dehydro-3-6-dideoxy-D-glucose  (cytosol)

94. CDP abequose synthase
   H+ + NADH + CDP-4-dehydro-3-6-dideoxy-D-glucose → NAD+ + CDP-abequose  (cytosol)

95. Glucose-1-phosphate thymidylyltransferase, EC 2.7.7.24
   DTTP + D-Glucose 1-phosphate + H+ → DTDPglucose + Diphosphate  (cytosol)
   Genes: WP_069412565.1 or WP_069413870.1

96. DTDPglucose 4,6-dehydratase, EC 4.2.1.46
   DTDPglucose → DTDP-4-dehydro-6-deoxy-D-glucose + H2O  (cytosol)
   Genes: WP_069411919.1 or WP_069413075.1 or WP_069414008.1 or WP_069416362.1

97. DTDP-4-dehydrorhamnose 3,5-epimerase, EC 5.1.3.13
   DTDP-4-dehydro-6-deoxy-D-glucose → DTDP-4-dehydro-6-deoxy-L-mannose  (cytosol)
   Genes: WP_069413076.1

98. DTDP-4-dehydrorhamnose reductase, EC 1.1.1.133
   DTDP-4-dehydro-6-deoxy-L-mannose + H+ + NADPH → DTDP-L-rhamnose + NADP+  (cytosol)
   Genes: WP_069414746.1

99. UTP-glucose-1-phosphate uridylyltransferase (irreversible), EC 2.7.7.9
   D-Glucose 1-phosphate + H+ + UTP → Diphosphate + UDPglucose  (cytosol)
   Genes: WP_069415434.1

100. UDPglucose 6-dehydrogenase, EC 1.1.1.22
   H2O + 2 NAD+ + UDPglucose → 3 H+ + 2 NADH + UDP-D-glucuronate  (cytosol)
   Genes: WP_069414683.1 or WP_069415452.1

101. Glutamine-fructose-6-phosphate transaminase, EC 2.6.1.16
   D-Fructose 6-phosphate + L-Glutamine → D-Glucosamine 6-phosphate + L-Glutamate  (cytosol)
   Genes: WP_069416858.1

102. Phosphoglucosamine mutase, EC 5.4.2.10
   D-Glucosamine 1-phosphate ⇌ D-Glucosamine 6-phosphate  (cytosol)

103. Glutamate racemase, EC 5.1.1.3
   D-Glutamate ⇌ L-Glutamate  (cytosol)
   Genes: WP_069414139.1

104. Myo-inositol 1-phosphatase, EC 3.1.3.25
   H2O + 1D-myo-Inositol 1-phosphate → Myo-Inositol + Phosphate  (cytosol)
   Genes: WP_069412238.1 or WP_084294327.1

105. O-antigen Acetyl-Transferase
   Acetyl-CoA + Undecaprenyl diphosphate galactose-rhamnose-mannose-abequose → CoA + Undecaprenyl diphosphate galactose-rhamnose-mannose-abequose-acetyl  (cytosol)

106. Undecaprenyl-diphosphatase
   H2O + Undecaprenyl diphosphate → H+ + Phosphate + Undecaprenyl phosphate  (cytosol)
   Genes: WP_069416458.1

107. GDP-mannose phyrophosphatase, EC 3.6.1.21
   GDP-D-mannose + H2O → GMP + 2 H+ + D-Mannose 1-phosphate  (cytosol)

108. Mannose-1-phosphate guanylyltransferase (GDP), EC 2.7.7.22
   GDP + H+ + D-Mannose 1-phosphate → GDP-D-mannose + Phosphate  (cytosol)
   Genes: WP_069414718.1

Subsystem: Cell Envelope Biosynthesis